MapMan bin: Lipid metabolism > fatty acid biosynthesis > plastidial fatty acid synthase (ptFAS) system > enoyl-ACP reductase (ER)
Species: Chara braunii
Database: MapMan bin assignment (PLAZA 5.0)
Identifier: 5.1.4.5
Parent bin: Lipid metabolism > fatty acid biosynthesis > plastidial fatty acid synthase (ptFAS) system

Genes assigned to this bin (1):
- CBR_g50287
